MapMan bin: Protein biosynthesis > organelle translation machineries > plastidial ribosome > small subunit proteome > psRPS15 component
Species: Galdieria sulphuraria
Database: MapMan bin assignment (Mercator4 X4, Ensembl Plants 39)
Identifier: 17.6.2.2.15
Parent bin: Protein biosynthesis > organelle translation machineries > plastidial ribosome > small subunit proteome

Genes assigned to this bin (1):
- Gasu_56430 (30S ribosomal protein S15 (plastid))
